Complex: Predicted complex HDGF-HDGFL2
Organism: Homo sapiens
Complex Portal accession: CPX-14997

Components:
HDGF (Hepatoma-derived growth factor, UniProt P51858)
HDGFL2 (Hepatoma-derived growth factor-related protein 2, UniProt Q7Z4V5)

hu.MAP: huMAP3_02999.1
Evidence: machine learning method evidence used in automatic assertion (ECO:0008004)